MapMan bin: Protein translocation > nucleus > nucleocytoplasmic transport > nuclear pore complex (NPC) > outer ring > scaffold nucleoporin (NUP96/MOS3)
Species: Erigeron canadensis
Database: MapMan bin assignment (PLAZA 5.0)
Identifier: 23.5.1.1.1.4
Parent bin: Protein translocation > nucleus > nucleocytoplasmic transport > nuclear pore complex (NPC) > outer ring

Genes assigned to this bin (1):
- ECA247G0583
